A KEGG organism pathway
Organism: Arcobacter venerupis (Prokaryotes > Bacteria > Campylobacterota > Arcobacter)
The steps and any description are KEGG's general ones. This genome's genes are matched to them by orthology.

Reactions
7-Methyl-3-oxo-6-octenoyl-CoA => 5-Methylhex-4-enoyl-CoA. 7-Methyl-3-oxo-6-octenoyl-CoA + CoA <=> 5-Methylhex-4-enoyl-CoA + Acetyl-CoA (R08091, EC 2.3.1.16). Catalysed by acetyl-CoA acyltransferase: fadI (AVENP_1213).
(2E)-5-Methylhexa-2,4-dienoyl-CoA => 3-Hydroxy-5-methylhex-4-enoyl-CoA. (2E)-5-Methylhexa-2,4-dienoyl-CoA + H2O <=> 3-Hydroxy-5-methylhex-4-enoyl-CoA (R08093, EC 4.2.1.17). Catalysed by 3-hydroxyacyl-CoA dehydrogenase / enoyl-CoA hydratase / 3-hydroxybutyryl-CoA epimerase: fadJ (AVENP_1212).
3-Hydroxy-5-methylhex-4-enoyl-CoA => 5-Methyl-3-oxo-4-hexenoyl-CoA. 3-Hydroxy-5-methylhex-4-enoyl-CoA + NAD+ <=> 5-Methyl-3-oxo-4-hexenoyl-CoA + NADH + H+ (R08094, EC 1.1.1.35). Catalysed by 3-hydroxyacyl-CoA dehydrogenase / enoyl-CoA hydratase / 3-hydroxybutyryl-CoA epimerase: fadJ.
5-Methyl-3-oxo-4-hexenoyl-CoA => 3-Methylcrotonyl-CoA. 5-Methyl-3-oxo-4-hexenoyl-CoA + CoA <=> 3-Methylcrotonyl-CoA + Acetyl-CoA (R08095, EC 2.3.1.16). Catalysed by acetyl-CoA acyltransferase: fadI.
cis-2-Methyl-5-isopropylhexa-2,5-dienoyl-CoA => 3-Hydroxy-2,6-dimethyl-5-methylene-heptanoyl-CoA. cis-2-Methyl-5-isopropylhexa-2,5-dienoyl-CoA + H2O <=> 3-Hydroxy-2,6-dimethyl-5-methylene-heptanoyl-CoA (R06411, EC 4.2.1.17). Catalysed by 3-hydroxyacyl-CoA dehydrogenase / enoyl-CoA hydratase / 3-hydroxybutyryl-CoA epimerase: fadJ.
trans-2-Methyl-5-isopropylhexa-2,5-dienoyl-CoA => 3-Hydroxy-2,6-dimethyl-5-methylene-heptanoyl-CoA. trans-2-Methyl-5-isopropylhexa-2,5-dienoyl-CoA + H2O <=> 3-Hydroxy-2,6-dimethyl-5-methylene-heptanoyl-CoA (R06412, EC 4.2.1.17). Catalysed by 3-hydroxyacyl-CoA dehydrogenase / enoyl-CoA hydratase / 3-hydroxybutyryl-CoA epimerase: fadJ.

This pathway is Pinene, camphor and geraniol degradation - Arcobacter venerupis.
KEGG pathway avp00907
Class: Metabolism > Metabolism of terpenoids and polyketides
